# Chromatin organisation > post-translational histone modification > histone deacetylation > HD1 histone deacetylase family

Organism: Tarenaya hassleriana
Source: MapMan bin assignment (PLAZA 5.0)

Chromatin organisation > post-translational histone modification > histone deacetylation > HD1 histone deacetylase family > class-I histone deacetylase activities (24):
- THA.LOC104800509
- THA.LOC104800528
- THA.LOC104802003
- THA.LOC104804076
- THA.LOC104805422
- THA.LOC104806084
- THA.LOC104806417
- THA.LOC104806440
- THA.LOC104808829
- THA.LOC104813845
- THA.LOC104814794
- THA.LOC104816111
- THA.LOC104817899
- THA.LOC104818396
- THA.LOC104819148
- THA.LOC104819248
- THA.LOC104819649
- THA.LOC104821055
- THA.LOC104821238
- THA.LOC104821488
- THA.LOC104822068
- THA.LOC104822375
- THA.LOC104823590
- THA.LOC104823669

Chromatin organisation > post-translational histone modification > histone deacetylation > HD1 histone deacetylase family > class-II histone deacetylase (4):
THA.LOC104800509, THA.LOC104801191, THA.LOC104819490, THA.LOC104820404

Chromatin organisation > post-translational histone modification > histone deacetylation > HD1 histone deacetylase family > class-III histone deacetylase (1):
THA.LOC104811245

Identifier: 12.3.2.1
Parent bin: Chromatin organisation > post-translational histone modification > histone deacetylation
Child terms with annotated genes: Chromatin organisation > post-translational histone modification > histone deacetylation > HD1 histone deacetylase family > class-I histone deacetylase activities (24); Chromatin organisation > post-translational histone modification > histone deacetylation > HD1 histone deacetylase family > class-II histone deacetylase (4); Chromatin organisation > post-translational histone modification > histone deacetylation > HD1 histone deacetylase family > class-III histone deacetylase (1)
